XMP biosynthesis via de novo pathway in Pontibacter mangrovi

Class: Purine metabolism. Proteins placed by automatic annotation (unreviewed entries).

Sub-pathway: XMP from IMP
Step 1 of 1: IMP dehydrogenase (EC 1.1.1.205). Genes: guaB (FJM65_06915, A0A501W569)
  IMP + NAD(+) + H2O = XMP + NADH + H(+) [RHEA:11708]
